# O-Antigen nucleotide sugar biosynthesis - Trichormus variabilis
KEGG pathway ava00541
Organism: Trichormus variabilis (Prokaryotes > Bacteria > Cyanobacteriota > Trichormus)
Projected from a reference pathway through KEGG orthologs, so not all of it need apply to this organism.
Class: Metabolism > Glycan biosynthesis and metabolism

dTDP-L-Rha biosynthesis, Glc-1P => dTDP-L-Rha (module M00793, complete in this genome)
1) D-Glucose 1-phosphate => dTDP-glucose. dTTP + D-Glucose 1-phosphate <=> Diphosphate + dTDP-glucose (R02328, EC 2.7.7.24). Catalysed by glucose-1-phosphate thymidylyltransferase: Ava_3356.
2) dTDP-glucose => dTDP-4-oxo-6-deoxy-D-glucose. dTDP-glucose <=> dTDP-4-oxo-6-deoxy-D-glucose + H2O (R06513, EC 4.2.1.46). Catalysed by dTDP-glucose 4,6-dehydratase: Ava_2639.
3) dTDP-4-oxo-6-deoxy-D-glucose <=> dTDP-4-dehydro-beta-L-rhamnose (R06514, EC 5.1.3.13). Catalysed by dTDP-4-dehydrorhamnose 3,5-epimerase: Ava_1113, Ava_3354.
4) dTDP-4-dehydro-beta-L-rhamnose => dTDP-L-rhamnose. dTDP-L-rhamnose + NADP+ <=> dTDP-4-dehydro-beta-L-rhamnose + NADPH + H+ (R02777, EC 1.1.1.133). Catalysed by dTDP-4-dehydrorhamnose reductase: Ava_3355, Ava_3653.

GDP-L-Fuc biosynthesis, GDP-Man => GDP-L-Fuc (module M01016, complete in this genome)
1) GDP-mannose => GDP-4-dehydro-6-deoxy-D-mannose. GDP-mannose <=> GDP-4-dehydro-6-deoxy-D-mannose + H2O (R00888, EC 4.2.1.47). Catalysed by GDPmannose 4,6-dehydratase: Ava_2097, Ava_3444.
2) GDP-4-dehydro-6-deoxy-D-mannose => GDP-L-fucose. GDP-L-fucose + NADP+ <=> GDP-4-dehydro-6-deoxy-D-mannose + NADPH + H+ (R05692, EC 1.1.1.271). Catalysed by GDP-L-fucose synthase: Ava_2096.

Further reactions
  UDP-glucose => UDP-glucuronate. UDP-glucose + H2O + 2 NAD+ <=> UDP-glucuronate + 2 NADH + 2 H+ (R00286, EC 1.1.1.22). Catalysed by UDPglucose 6-dehydrogenase: Ava_4589.
  D-Glucose 1-phosphate <=> CDP-glucose. CTP + D-Glucose 1-phosphate <=> Diphosphate + CDP-glucose (R00956, EC 2.7.7.33). Catalysed by glucose-1-phosphate cytidylyltransferase: Ava_1106.
  CDP-3,6-dideoxy-D-glucose <=> CDP-3,6-dideoxy-D-mannose (R04266, EC 5.1.3.10). Catalysed by CDP-paratose 2-epimerase: Ava_3352, Ava_3353.
  UDP-N-acetyl-alpha-D-glucosamine <=> UDP-N-acetyl-D-mannosamine (R00420, EC 5.1.3.14). Catalysed by UDP-N-acetylglucosamine 2-epimerase (non-hydrolysing): Ava_0429.
  D-Mannose 1-phosphate <=> GDP-mannose. GTP + D-Mannose 1-phosphate <=> Diphosphate + GDP-mannose (R00885, EC 2.7.7.13). Catalysed by mannose-1-phosphate guanylyltransferase: Ava_3422; mannose-1-phosphate guanylyltransferase: Ava_2680; mannose-1-phosphate guanylyltransferase / phosphomannomutase: Ava_0182.
  D-Glucose 1-phosphate <=> UDP-glucose. UTP + D-Glucose 1-phosphate <=> Diphosphate + UDP-glucose (R00289, EC 2.7.7.9). Catalysed by UTP--glucose-1-phosphate uridylyltransferase: Ava_4927; UTP---glucose-1-phosphate uridylyltransferase: Ava_3422.
  N-Acetyl-alpha-D-glucosamine 1-phosphate => UDP-N-acetyl-alpha-D-glucosamine. UTP + N-Acetyl-alpha-D-glucosamine 1-phosphate <=> Diphosphate + UDP-N-acetyl-alpha-D-glucosamine (R00416, EC 2.7.7.23). Catalysed by bifunctional UDP-N-acetylglucosamine pyrophosphorylase / glucosamine-1-phosphate N-acetyltransferase: Ava_1776.

Compounds on the reference map, across all species
UDP-glucose; UDP-N-acetyl-alpha-D-glucosamine; GDP-mannose; D-Glucose 1-phosphate; CMP-N-acetylneuraminate; UDP-glucuronate; D-Ribulose 5-phosphate; UDP-N-acetyl-D-galactosamine; N-Acetylneuraminate; D-Mannose 6-phosphate; GDP-L-fucose; CDP-glucose; D-Mannose 1-phosphate; N-Acetyl-D-mannosamine; dTDP-4-dehydro-beta-L-rhamnose; dTDP-glucose; Ferricytochrome b5; Ferrocytochrome b5; D-Arabinose 5-phosphate; UDP-N-acetyl-D-mannosamine; 3-Deoxy-D-manno-octulosonate; CDP-4-dehydro-6-deoxy-D-glucose; GDP-4-dehydro-6-deoxy-D-mannose; CDP-abequose; UDP-L-rhamnose; UDP-L-iduronate; GDP-6-deoxy-D-talose; GDP-6-deoxy-D-mannose; dTDP-6-deoxy-beta-L-talose; dTDP-L-rhamnose; N-Glycoloyl-neuraminate; CDP-3,6-dideoxy-D-glucose; CDP-3,6-dideoxy-D-mannose; CMP-N-glycoloylneuraminate; UDP-4-dehydro-6-deoxy-D-glucose; CMP-3-deoxy-D-manno-octulosonate; N-Acetyl-D-mannosamine 6-phosphate; dTDP-4-amino-4,6-dideoxy-D-glucose; CDP-4-dehydro-3,6-dideoxy-D-glucose; dTDP-4-amino-4,6-dideoxy-D-galactose; 3-Deoxy-D-manno-octulosonate 8-phosphate; N-Acetyl-alpha-D-glucosamine 1-phosphate; UDP-N-acetyl-2-amino-2-deoxy-D-glucuronate; UDP-2-acetamido-4-dehydro-2,6-dideoxyglucose; UDP-2-acetamido-4-amino-2,4,6-trideoxy-alpha-D-glucose; Sedoheptulose 7-phosphate; dTDP-4-acetamido-4,6-dideoxy-D-glucose; UDP-N-acetyl-D-mannosaminouronate; N-Acetylneuraminate 9-phosphate; ADP-D-glycero-beta-D-manno-heptose; ADP-L-glycero-beta-D-manno-heptose; dTDP-D-fucose; D-glycero-beta-D-manno-Heptose 7-phosphate; D-glycero-beta-D-manno-Heptose 1-phosphate; D-glycero-beta-D-manno-Heptose 1,7-bisphosphate; dTDP-4-oxo-6-deoxy-D-glucose; dTDP-3-oxo-6-deoxy-D-glucose; dTDP-3-amino-3,6-dideoxy-D-glucose; UDP-N-acetyl-D-galactosaminuronic acid; UDP-L-Ara4N; UDP-L-Ara4FN; UDP-L-Ara4O; Undecaprenyl phosphate alpha-L-Ara4FN; Undecaprenyl phosphate alpha-L-Ara4N; CDP-4-dehydro-3,6-dideoxy-D-glucose epimer; CDP-ascarylose; UDP-4-keto-rhamnose; UDP-2,3-diacetamido-2,3-dideoxy-alpha-D-glucuronate; UDP-2,3-diacetamido-2,3-dideoxy-alpha-D-mannuronate; UDP-2-acetamido-2,6-dideoxy-beta-L-arabino-hexos-4-ulose; D-glycero-alpha-D-manno-Heptose 7-phosphate; D-glycero-alpha-D-manno-Heptose 1,7-bisphosphate; D-glycero-alpha-D-manno-Heptose 1-phosphate; GDP-D-glycero-alpha-D-manno-heptose; dTDP-3-amino-3,6-dideoxy-alpha-D-galactopyranose; dTDP-3-dehydro-6-deoxy-alpha-D-galactopyranose; UDP-4-amino-4,6-dideoxy-N-acetyl-beta-L-altrosamine; UDP-2,4-bis(acetamido)-2,4,6-trideoxy-beta-L-altropyranose; 2,4-Bis(acetamido)-2,4,6-trideoxy-beta-L-altropyranose; Pseudaminic acid; CMP-pseudaminic acid; dTDP-3-acetamido-3,6-dideoxy-alpha-D-galactopyranose; UDP-N,N'-diacetylbacillosamine; UDP-2-acetamido-3-amino-2,3-dideoxy-alpha-D-glucuronate; UDP-2-acetamido-2-deoxy-alpha-D-ribo-hex-3-uluronate; dTDP-4-acetamido-4,6-dideoxy-alpha-D-galactose; N,N'-Diacetyllegionaminate; CMP-N,N'-diacetyllegionaminate; 2,4-Diacetamido-2,4,6-trideoxy-D-mannopyranose; GDP-4-dehydro-3,6-dideoxy-alpha-D-mannose; GDP-beta-L-colitose; GDP-4-amino-4,6-dideoxy-alpha-D-mannose; GDP-4-acetamido-4,6-dideoxy-alpha-D-mannose; dTDP-alpha-D-fucofuranose; UDP-2-acetamido-2,6-dideoxy-beta-L-talose; UDP-2-acetamido-2,6-dideoxy-beta-L-lyxo-4-hexulose; UDP-N-acetyl-beta-L-fucosamine; 3-Deoxy-D-glycero-D-galacto-non-2-ulopyranosonate; 3-Deoxy-D-glycero-D-galacto-non-2-ulopyranosonate 9-phosphate; CMP-3-deoxy-D-glycero-D-galacto-non-2-ulopyranosonate; UDP-2-acetamido-2-deoxy-alpha-D-galacturonamide; UDP-2,3-dideoxy-2-acetamido-3-acetamidino-alpha-D-mannuronic acid; UDP-2-acetamido-4-(D-alanylamino)-2,4,6-trideoxy-alpha-D-glucopyranose; UDP-2-acetamido-4-(D-alanylamino)-2,4,6-trideoxy-alpha-D-mannopyranose; 2-Acetamido-4-(D-alanylamino)-2,4,6-trideoxy-D-mannopyranose; 5-N-Acetyl-7-N-(D-alanyl)-legionaminic acid; CMP-5-N-acetyl-7-N-(D-alanyl)-legionaminic acid; UDP-2,4-diacetamido-2,4,6-trideoxy-beta-L-idose; UDP-2,4-diacetamido-2,4,6-trideoxy-beta-L-gulose; 2,4-Diacetamido-2,4,6-trideoxy-beta-L-gulose; 5,7-Diacetamido-3,5,7,9-tetradeoxy-L-glycero-D-galacto-non-2-ulosonic acid; CMP-5,7-diacetamido-3,5,7,9-tetradeoxy-L-glycero-D-galacto-non-2-ulosonic acid; dTDP-3-acetamido-3,6-dideoxy-alpha-D-glucose; UDP-2-acetamido-2,6-dideoxy-alpha-D-galactose; UDP-2-acetamido-2,6-dideoxy-alpha-D-glucose; UDP-2,6-dideoxy-2-acetamidino-beta-L-galactose; UDP-4-amino-4,6-dideoxy-N-acetyl-beta-L-idosamine; GDP-N-formyl-alpha-D-perosamine; UDP-2-acetamido-4-amino-2,4,6-trideoxy-D-galactose; UDP-2-acetamido-2-deoxy-L-altruronic acid; UDP-N-acetyl-alpha-D-xylosamine; UDP-yelosamine

Modules complete in this genome
  dTDP-L-Rha biosynthesis, Glc-1P => dTDP-L-Rha (M00793)
  GDP-L-Fuc biosynthesis, GDP-Man => GDP-L-Fuc (M01016)

Related pathways
  Pentose phosphate pathway; Fructose and mannose metabolism; Amino sugar and nucleotide sugar metabolism; Lipopolysaccharide biosynthesis
